Biotin biosynthesis in Propionispora vibrioides

Class: Cofactor biosynthesis. Proteins placed by automatic annotation (unreviewed entries).

Sub-pathway: 7,8-diaminononanoate from 8-amino-7-oxononanoate (SAM route)
Step 1 of 1: adenosylmethionine--8-amino-7-oxononanoate transaminase (EC 2.6.1.62). Genes: bioA (SAMN04490178_12469, A0A1H8XJ84)
  (8S)-8-amino-7-oxononanoate + S-adenosyl-L-methionine = S-adenosyl-4-methylsulfanyl-2-oxobutanoate + (7R,8S)-7,8-diammoniononanoate [RHEA:16861]

Sub-pathway: biotin from 7,8-diaminononanoate
Step 1 of 2: dethiobiotin synthase (EC 6.3.3.3). Genes: bioD (SAMN04490178_12468, A0A1H8XIU0)
  (7R,8S)-7,8-diammoniononanoate + CO2 + ATP = (4R,5S)-dethiobiotin + ADP + phosphate + 3 H(+) [RHEA:15805]
  (7R,8S)-8-amino-7-(carboxyamino)nonanoate + ATP = (4R,5S)-dethiobiotin + ADP + phosphate + H(+) [RHEA:63684]
Step 2 of 2: biotin synthase (EC 2.8.1.6). Genes: bioB (SAMN04490178_11011, A0A1H8V0B0), bioB (SAMN04490178_11010, A0A1H8V245)
  (4R,5S)-dethiobiotin + (sulfur carrier)-SH + 2 reduced [2Fe-2S]-[ferredoxin] + 2 S-adenosyl-L-methionine = (sulfur carrier)-H + biotin + 2 5'-deoxyadenosine + 2 L-methionine + 2 oxidized [2Fe-2S]-[ferredoxin] [RHEA:22060]

Not placed at a step:
Member: 8-amino-7-oxononanoate synthase (EC 2.3.1.47). Genes: SAMN04490178_12467 (A0A1H8XIE1)
  6-carboxyhexanoyl-[ACP] + L-alanine + H(+) = (8S)-8-amino-7-oxononanoate + holo-[ACP] + CO2 [RHEA:42288]
